L-tryptophan biosynthesis in Peptoclostridium litorale DSM 5388

Class: Amino-acid biosynthesis. Proteins placed by automatic annotation (unreviewed entries).

Sub-pathway: L-tryptophan from chorismate
Step 1 of 5: anthranilate synthase (EC 4.1.3.27). Genes: trpE (CLIT_8c00280, A0A069RFP1)
  chorismate + L-glutamine = anthranilate + pyruvate + L-glutamate + H(+) [RHEA:21732]
Step 2 of 5: anthranilate phosphoribosyltransferase (EC 2.4.2.18). Genes: trpD (CLIT_8c00260, A0A069RNU8)
  N-(5-phospho-beta-D-ribosyl)anthranilate + diphosphate = 5-phospho-alpha-D-ribose 1-diphosphate + anthranilate [RHEA:11768]
Step 3 of 5: phosphoribosylanthranilate isomerase (EC 5.3.1.24). Genes: trpF (CLIT_8c00240, A0A069RI79)
  N-(5-phospho-beta-D-ribosyl)anthranilate = 1-(2-carboxyphenylamino)-1-deoxy-D-ribulose 5-phosphate [RHEA:21540]
Step 4 of 5: indole-3-glycerol-phosphate synthase (EC 4.1.1.48). Genes: trpC (CLIT_8c00250, A0A069RFQ5)
  1-(2-carboxyphenylamino)-1-deoxy-D-ribulose 5-phosphate + H(+) = (1S,2R)-1-C-(indol-3-yl)glycerol 3-phosphate + CO2 + H2O [RHEA:23476]
Step 5 of 5: tryptophan synthase (EC 4.2.1.20). Genes: trpB (CLIT_8c00230, A0A069RFN7), trpA (CLIT_8c00220, A0A069RGB7), trpB (CLIT_2c02570, A0A069RI41)
  (1S,2R)-1-C-(indol-3-yl)glycerol 3-phosphate + L-serine = D-glyceraldehyde 3-phosphate + L-tryptophan + H2O [RHEA:10532]
